Pathway: Oxidative phosphorylation - Fenollaria massiliensis
KEGG pathway fms00190
Organism: Fenollaria massiliensis (Prokaryotes > Bacteria > Clostridia > Fenollaria)
Derived from the reference map by orthology, which does not show that the pathway is active here.
Only part of this genome's gene assignments is listed here.
Class: Metabolism > Energy metabolism

Reactions:
- Ubiquinone + NADH + H+ => Ubiquinol + NAD+. Ubiquinone + NADH + H+ + 4 H+ <=> Ubiquinol + NAD+ + 4 H+ (R11945, EC 7.1.1.2). Catalysed by NADH-quinone oxidoreductase subunit F: M1R53_01005; NADH-quinone oxidoreductase subunit G: M1R53_01000.

Other genes on the map:
- ppk1 (M1R53_01885): polyphosphate kinase 1 [K00937; EC 2.7.4.1]
- atpB (M1R53_03980): F-type H+-transporting ATPase subunit a [K02108]
- atpF (M1R53_03990): F-type H+-transporting ATPase subunit b [K02109]
- atpE (M1R53_03985): F-type H+-transporting ATPase subunit c [K02110]
- atpA (M1R53_04000): F0F1 ATP synthase subunit alpha [K02111; EC 7.1.2.2, 7.2.2.1]
- atpD (M1R53_04010): F0F1 ATP synthase subunit beta [K02112; EC 7.1.2.2, 7.2.2.1]
- atpH (M1R53_03995): F-type H+-transporting ATPase subunit delta [K02113]
- atpG (M1R53_04005): F-type H+-transporting ATPase subunit gamma [K02115]
- M1R53_06555: putative manganese-dependent inorganic diphosphatase [K15986; EC 3.6.1.1]

Modules complete in this genome:
- F-type ATPase, prokaryotes and chloroplasts (M00157)
